Protoheme biosynthesis in Sphingomonas pseudosanguinis

Class: Porphyrin-containing compound metabolism. Proteins placed by automatic annotation (unreviewed entries).

Sub-pathway: protoheme from protoporphyrin-IX
Step 1 of 1: protoporphyrin ferrochelatase (EC 4.98.1.1); coproporphyrin ferrochelatase (EC 4.99.1.9). Genes: hemH (GGR48_000108, A0A7W6A986)
  heme b + 2 H(+) = protoporphyrin IX + Fe(2+) [RHEA:22584]
  Fe-coproporphyrin III + 2 H(+) = coproporphyrin III + Fe(2+) [RHEA:49572]
